MapMan bin: Cytoskeleton organisation > microtubular network > microtubule Tubulin heterodimer formation > Augmin gamma-Tubulin Ring Complex recruiting complex
Species: Calamus simplicifolius
Database: MapMan bin assignment (PLAZA 5.0)
Identifier: 20.1.2.2
Parent bin: Cytoskeleton organisation > microtubular network > microtubule Tubulin heterodimer formation
Child terms with annotated genes: Cytoskeleton organisation > microtubular network > microtubule Tubulin heterodimer formation > Augmin gamma-Tubulin Ring Complex recruiting complex > component AUG1 (1); Cytoskeleton organisation > microtubular network > microtubule Tubulin heterodimer formation > Augmin gamma-Tubulin Ring Complex recruiting complex > accessory component GIP1 (1); Cytoskeleton organisation > microtubular network > microtubule Tubulin heterodimer formation > Augmin gamma-Tubulin Ring Complex recruiting complex > component AUG2 (3); Cytoskeleton organisation > microtubular network > microtubule Tubulin heterodimer formation > Augmin gamma-Tubulin Ring Complex recruiting complex > component AUG3 (1); Cytoskeleton organisation > microtubular network > microtubule Tubulin heterodimer formation > Augmin gamma-Tubulin Ring Complex recruiting complex > component AUG4 (2); Cytoskeleton organisation > microtubular network > microtubule Tubulin heterodimer formation > Augmin gamma-Tubulin Ring Complex recruiting complex > component AUG5 (1); Cytoskeleton organisation > microtubular network > microtubule Tubulin heterodimer formation > Augmin gamma-Tubulin Ring Complex recruiting complex > component AUG6 (1); Cytoskeleton organisation > microtubular network > microtubule Tubulin heterodimer formation > Augmin gamma-Tubulin Ring Complex recruiting complex > component AUG7 (1); Cytoskeleton organisation > microtubular network > microtubule Tubulin heterodimer formation > Augmin gamma-Tubulin Ring Complex recruiting complex > accessory component EDE1 (3)

Cytoskeleton organisation > microtubular network > microtubule Tubulin heterodimer formation > Augmin gamma-Tubulin Ring Complex recruiting complex > component AUG1 (1):
CALSI_Maker00050666

Cytoskeleton organisation > microtubular network > microtubule Tubulin heterodimer formation > Augmin gamma-Tubulin Ring Complex recruiting complex > accessory component GIP1 (1):
CALSI_Maker00001074

Cytoskeleton organisation > microtubular network > microtubule Tubulin heterodimer formation > Augmin gamma-Tubulin Ring Complex recruiting complex > component AUG2 (3):
CALSI_Maker00031901 CALSI_Maker00050921 CALSI_Maker00050938

Cytoskeleton organisation > microtubular network > microtubule Tubulin heterodimer formation > Augmin gamma-Tubulin Ring Complex recruiting complex > component AUG3 (1):
CALSI_Maker00044505

Cytoskeleton organisation > microtubular network > microtubule Tubulin heterodimer formation > Augmin gamma-Tubulin Ring Complex recruiting complex > component AUG4 (2):
CALSI_Maker00024611, CALSI_Maker00045526

Cytoskeleton organisation > microtubular network > microtubule Tubulin heterodimer formation > Augmin gamma-Tubulin Ring Complex recruiting complex > component AUG5 (1):
CALSI_Maker00032920

Cytoskeleton organisation > microtubular network > microtubule Tubulin heterodimer formation > Augmin gamma-Tubulin Ring Complex recruiting complex > component AUG6 (1):
CALSI_Maker00017184

Cytoskeleton organisation > microtubular network > microtubule Tubulin heterodimer formation > Augmin gamma-Tubulin Ring Complex recruiting complex > component AUG7 (1):
CALSI_Maker00016028

Cytoskeleton organisation > microtubular network > microtubule Tubulin heterodimer formation > Augmin gamma-Tubulin Ring Complex recruiting complex > accessory component EDE1 (3):
CALSI_Maker00003595, CALSI_Maker00026382, CALSI_Maker00033766
